Pathway: Pyruvate metabolism - Dehalogenimonas lykanthroporepellens
KEGG pathway dly00620
Organism: Dehalogenimonas lykanthroporepellens (Prokaryotes > Bacteria > Chloroflexota > Dehalogenimonas)
The steps and any description are KEGG's general ones. This genome's genes are matched to them by orthology.
Class: Metabolism > Carbohydrate metabolism

Reactions:
Pyruvate <=> Acetyl-CoA. 2 Reduced ferredoxin + Acetyl-CoA + CO2 + 2 H+ <=> 2 Oxidized ferredoxin + Pyruvate + CoA (R01196, EC 1.2.7.1, 1.2.7.11). Catalysed by pyruvate ferredoxin oxidoreductase alpha subunit: Dehly_0627; pyruvate ferredoxin oxidoreductase beta subunit: Dehly_0626; pyruvate ferredoxin oxidoreductase delta subunit: Dehly_0628; pyruvate ferredoxin oxidoreductase gamma subunit: Dehly_0629; 2-oxoglutarate/2-oxoacid ferredoxin oxidoreductase subunit alpha: Dehly_0331; 2-oxoglutarate/2-oxoacid ferredoxin oxidoreductase subunit beta: Dehly_0332.
Oxaloacetate <=> (S)-Malate. (S)-Malate + NAD+ <=> Oxaloacetate + NADH + H+ (R00342, EC 1.1.1.37). Catalysed by malate dehydrogenase: Dehly_0359.
Pyruvate <=> Phosphoenolpyruvate. ATP + Pyruvate + H2O <=> AMP + Phosphoenolpyruvate + Orthophosphate (R00199, EC 2.7.9.2). Catalysed by pyruvate, water dikinase: Dehly_0790.
Phosphoenolpyruvate => Pyruvate. ATP + Pyruvate <=> ADP + Phosphoenolpyruvate (R00200, EC 2.7.1.40). Catalysed by pyruvate kinase: Dehly_0947.
Acetyl phosphate => Acetate. Acetyl phosphate + H2O <=> Acetate + Orthophosphate (R00317, EC 3.6.1.7). Catalysed by acylphosphatase: Dehly_0416.
Acetate <=> Acetyl adenylate. ATP + Acetate <=> Diphosphate + Acetyl adenylate (R00316, EC 6.2.1.1). Catalysed by acetyl-CoA synthetase: Dehly_1002.
Acetyl adenylate <=> Acetyl-CoA. Acetyl adenylate + CoA <=> AMP + Acetyl-CoA (R00236, EC 6.2.1.1). Catalysed by acetyl-CoA synthetase: Dehly_1002.
Pyruvate => Oxaloacetate. ATP + Pyruvate + HCO3- <=> ADP + Orthophosphate + Oxaloacetate (R00344, EC 6.4.1.1). Catalysed by pyruvate carboxylase subunit A: Dehly_0029; pyruvate carboxylase subunit B: Dehly_0355.
Acetyl-CoA => alpha-Isopropylmalate. alpha-Isopropylmalate + CoA <=> Acetyl-CoA + 3-Methyl-2-oxobutanoic acid + H2O (R01213, EC 2.3.3.13). Catalysed by 2-isopropylmalate synthase: Dehly_0669, Dehly_0674.
Phosphoenolpyruvate => Pyruvate. Nucleoside triphosphate + Pyruvate <=> NDP + Phosphoenolpyruvate (R02320, EC 2.7.1.40). Catalysed by pyruvate kinase: Dehly_0947.
(S)-Malate <=> Fumarate. (S)-Malate <=> Fumarate + H2O (R01082, EC 4.2.1.2). Catalysed by fumarate hydratase subunit alpha: Dehly_0360; fumarate hydratase subunit beta: Dehly_0361.
(R)-S-Lactoylglutathione => (R)-Lactate. (R)-S-Lactoylglutathione + H2O <=> Glutathione + (R)-Lactate (R01736, EC 3.1.2.6). Catalysed by hydroxyacylglutathione hydrolase: Dehly_0769.

Compounds on the reference map, across all species:
Pyruvate; Acetyl-CoA; Acetate; Oxaloacetate; Formate; Thiamin diphosphate; Phosphoenolpyruvate; Malonyl-CoA; Acetaldehyde; Glycerone phosphate; (S)-Malate; (S)-Lactate; Acetyl phosphate; (R)-Lactate; Acetoacetyl-CoA; (S)-Lactaldehyde; Methylglyoxal; Propane-1,2-diol; (R)-Lactaldehyde; (R)-2-Hydroxybutane-1,2,4-tricarboxylate; (R)-2-Ethylmalate; alpha-Isopropylmalate; Acetylenedicarboxylate; (R)-S-Lactoylglutathione; 2-Hydroxyethylenedicarboxylate; 2-(alpha-Hydroxyethyl)thiamine diphosphate; Acetyl adenylate; 2-Propylmalate; Lactaldehyde; Enzyme N6-(lipoyl)lysine

Modules complete in this genome:
Pyruvate oxidation, pyruvate => acetyl-CoA (M00307)
